Organism: Elaeis guineensis
Source: MapMan bin assignment (PLAZA 5.0)

Component MED25 (1):
p5.00_sc00008_p0135

Component MED26 (2):
p5.00_sc00383_p0011, p5.00_sc00972_p0001

Component MED34 (1):
p5.00_sc00093_p0009

MapMan bin: RNA biosynthesis > RNA polymerase II-dependent transcription > transcription co-activation > MEDIATOR complex > other components
Identifier: 15.3.4.4.5
Parent bin: RNA biosynthesis > RNA polymerase II-dependent transcription > transcription co-activation > MEDIATOR complex
Child terms with annotated genes: RNA biosynthesis > RNA polymerase II-dependent transcription > transcription co-activation > MEDIATOR complex > other components > component MED25 (1); RNA biosynthesis > RNA polymerase II-dependent transcription > transcription co-activation > MEDIATOR complex > other components > component MED26 (2); RNA biosynthesis > RNA polymerase II-dependent transcription > transcription co-activation > MEDIATOR complex > other components > component MED34 (1)
